Organism: Trifolium pratense
Source: MapMan bin assignment (PLAZA 5.0)

Genes assigned to this bin (1):
- TPR.G28973

MapMan bin: Protein homeostasis > protein quality control > smallHsp holdase chaperone activities > class-P protein
Identifier: 19.1.8.11
Parent bin: Protein homeostasis > protein quality control > smallHsp holdase chaperone activities
